Organism: Paenibacillus silvestris. Proteins placed by automatic annotation (unreviewed entries).

Sub-pathway: N(2)-acetyl-L-ornithine from L-glutamate
Step 1 of 4: amino-acid N-acetyltransferase (EC 2.3.1.1); glutamate N-acetyltransferase (EC 2.3.1.35). Genes: argJ (GQF01_26995, A0A6L8V7Y4)
  L-glutamate + acetyl-CoA = N-acetyl-L-glutamate + CoA + H(+) [RHEA:24292]
  N(2)-acetyl-L-ornithine + L-glutamate = N-acetyl-L-glutamate + L-ornithine [RHEA:15349]
Step 2 of 4: acetylglutamate kinase (EC 2.7.2.8). Genes: argB (GQF01_26990, A0A6L8V636)
  N-acetyl-L-glutamate + ATP = N-acetyl-L-glutamyl 5-phosphate + ADP [RHEA:14629]
Step 3 of 4: N-acetyl-gamma-glutamyl-phosphate reductase (EC 1.2.1.38). Genes: argC (GQF01_27000, A0A6L8V630), argC (GQF01_30900, A0A6L8VA71)
  N-acetyl-L-glutamate 5-semialdehyde + phosphate + NADP(+) = N-acetyl-L-glutamyl 5-phosphate + NADPH + H(+) [RHEA:21588]
Step 4 of 4: acetylornithine transaminase (EC 2.6.1.11). Genes: argD (GQF01_26985, A0A6L8V686)
  N(2)-acetyl-L-ornithine + 2-oxoglutarate = N-acetyl-L-glutamate 5-semialdehyde + L-glutamate [RHEA:18049]

Sub-pathway: carbamoyl phosphate from bicarbonate
Step 1 of 1: carbamoyl-phosphate synthase (glutamine-hydrolyzing) (EC 6.3.5.5). Genes: carA (GQF01_06620, A0A6L8UUL4)
  hydrogencarbonate + L-glutamine + 2 ATP + H2O = carbamoyl phosphate + L-glutamate + 2 ADP + phosphate + 2 H(+) [RHEA:18633]
  L-glutamine + H2O = L-glutamate + NH4(+) [RHEA:15889]
Step 1 of 1: carbamoyl-phosphate synthase (glutamine-hydrolyzing) (EC 6.3.5.5); carbamoyl-phosphate synthase (ammonia) (EC 6.3.4.16). Genes: carB (GQF01_06615, A0A6L8UVA9)
  hydrogencarbonate + L-glutamine + 2 ATP + H2O = carbamoyl phosphate + L-glutamate + 2 ADP + phosphate + 2 H(+) [RHEA:18633]
  hydrogencarbonate + NH4(+) + 2 ATP = carbamoyl phosphate + 2 ADP + phosphate + 2 H(+) [RHEA:18029]

Sub-pathway: L-arginine from L-ornithine and carbamoyl phosphate
Step 2 of 3: argininosuccinate synthase (EC 6.3.4.5). Genes: argG (GQF01_26975, A0A6L8V7Y0)
  L-citrulline + L-aspartate + ATP = 2-(N(omega)-L-arginino)succinate + AMP + diphosphate + H(+) [RHEA:10932]
Step 3 of 3: argininosuccinate lyase (EC 4.3.2.1). Genes: argH (GQF01_26970, A0A6L8V7X7)
  2-(N(omega)-L-arginino)succinate = fumarate + L-arginine [RHEA:24020]

Not placed at a step:
Other members. Genes: argR (GQF01_19440, A0A6L8V265)

Pathway: L-arginine biosynthesis (amino-acid biosynthesis) in Paenibacillus silvestris.
